# Fructose and mannose metabolism - Dermacoccus nishinomiyaensis
KEGG pathway dni00051
Organism: Dermacoccus nishinomiyaensis (Prokaryotes > Bacteria > Actinomycetota > Dermacoccus)
Derived from the reference map by orthology, which does not show that the pathway is active here.
Class: Metabolism > Carbohydrate metabolism

GDP-Man biosynthesis, Man => GDP-Man (module M01015, partly present)
1) D-Mannose => D-Mannose 6-phosphate. Reaction R01326. No gene is listed for this step.
2) D-Mannose 6-phosphate <=> D-Mannose 1-phosphate (R01818, EC 5.4.2.8). Catalysed by phosphomannomutase: manB (HX89_10240), HX89_10525.
3) D-Mannose 1-phosphate => GDP-mannose. GTP + D-Mannose 1-phosphate <=> Diphosphate + GDP-mannose (R00885, EC 2.7.7.13). Catalysed by mannose-1-phosphate guanylyltransferase: HX89_10595.

Further reactions
- D-Fructose => D-Fructose 6-phosphate. ATP + D-Fructose <=> ADP + D-Fructose 6-phosphate (R00760, EC 2.7.1.4). Catalysed by fructokinase: HX89_03990.
- D-Fructose 6-phosphate => D-Fructose 1,6-bisphosphate. ATP + D-Fructose 6-phosphate <=> ADP + D-Fructose 1,6-bisphosphate (R00756, EC 2.7.1.11). Catalysed by ATP-dependent phosphofructokinase / diphosphate-dependent phosphofructokinase: HX89_02785.
- D-Fructose 1,6-bisphosphate => D-Fructose 6-phosphate. D-Fructose 1,6-bisphosphate + H2O <=> D-Fructose 6-phosphate + Orthophosphate (R00762, EC 3.1.3.11). Catalysed by fructose-1,6-bisphosphatase II: HX89_03995.
- D-Fructose 6-phosphate <=> D-Fructose 1,6-bisphosphate. Diphosphate + D-Fructose 6-phosphate <=> Orthophosphate + D-Fructose 1,6-bisphosphate (R00764, EC 2.7.1.90). Catalysed by ATP-dependent phosphofructokinase / diphosphate-dependent phosphofructokinase: HX89_02785.
- D-Fructose 1,6-bisphosphate <=> D-Glyceraldehyde 3-phosphate. D-Fructose 1,6-bisphosphate <=> Glycerone phosphate + D-Glyceraldehyde 3-phosphate (R01068, EC 4.1.2.13). Catalysed by fructose-bisphosphate aldolase, class II: HX89_12235.
- D-Glyceraldehyde 3-phosphate <=> Glycerone phosphate (R01015, EC 5.3.1.1). Catalysed by triosephosphate isomerase (TIM): HX89_07780.
- D-Fructose 1-phosphate <=> Glycerone phosphate + D-Glyceraldehyde (R02568, EC 4.1.2.13). Catalysed by fructose-bisphosphate aldolase, class II: HX89_12235.
- D-Sorbitol <=> D-Fructose. D-Sorbitol + NAD+ <=> D-Fructose + NADH + H+ (R00875, EC 1.1.1.14). Catalysed by L-iditol 2-dehydrogenase: HX89_08665.
- D-Allose 6-phosphate <=> D-Allulose 6-phosphate (R09030, EC 5.3.1.6). Catalysed by ribose 5-phosphate isomerase B: HX89_05340.
- Mannitol <=> D-Fructose. Mannitol + NAD+ <=> D-Fructose + NADH + H+ (R00868, EC 1.1.1.67). Catalysed by mannitol 2-dehydrogenase: HX89_08670.
- D-Mannitol 1-phosphate <=> Mannitol. D-Mannitol 1-phosphate + H2O <=> Mannitol + Orthophosphate (R02167, EC 3.1.3.22). Catalysed by mannitol-1-/sugar-/sorbitol-6-phosphatase: HX89_04270.
